Spermidine Biosynthesis I (SMP0468953)

Organism: Escherichia coli (strain 55989 / EAEC)
Category: Metabolite Pathway / Metabolic
Propagated by homology from SMP0002054

Summary:
Spermidine is formed from decarboxy-SAM and putrescine by catalyzing spermidine synthase (also knowns as polyamine aminopropyltransferase). The source of putrescine is transported from outside of cell by putrescine/spermidine ABC transporter. Decarboxy-SAM comes from S-Adenosylmethionine with catalyzation of adenosylmethionine decarboxylase and cofactors: pyruvic acid and magnesium. The other product of the aminopropyltransferase reaction is S-methyl-5'-thioadenosine (MTA), which can be recycled back to L-methionine in many organisms, but not in E. coli. Inhibition of E. coli adenosylmethionine decarboxylase by spermidine appears to be the most significant regulator of polyamine biosynthesis, probably limiting it when the intracellular spermidine concentration becomes excessive. In E. coli most intracellular spermidine is bound to nucleic acids and phospholipids. (EcoCyc)

Proteins:
Spermidine/putrescine import ATP-binding protein PotA; Putrescine-binding periplasmic protein; Major outer membrane lipoprotein Lpp

Genes in the diagram:
potG, potH, potI, potF, lpp, EC55989_0223

Compounds and other labels in the diagram:
5'-Methylthioadenosine; Adenosine diphosphate; Adenosine triphosphate; Biotin; Carbon dioxide; Decarboxy-SAM; Hydrogen Ion; Magnesium; Phosphate; Protein; Putrescine; Pyruvic acid; S-Adenosylmethionine; Spermidine; Water